Organism: Bos taurus

Ligands in cell-cell communication lists:
GRP (Gastrin-releasing peptide): listed by ConnectomeDB2025; inferred from the human pair; PMID 19463875, 7838118
NMB (Neuromedin-B): listed by ConnectomeDB2025; inferred from the human pair; PMID 1720612

Receptor: GRPR